Urate degradation in Poseidonocella sedimentorum

Class: Purine metabolism. Proteins placed by automatic annotation (unreviewed entries).

Other members. Genes: SAMN04515673_106156 (A0A1I6E003)
